Heparin biosynthesis in Bos taurus

Class: Glycan metabolism. Proteins placed by automatic annotation (unreviewed entries).

Member: [heparan sulfate]-glucosamine N-sulfotransferase (EC 2.8.2.8). Genes: NDST1 (E1BCG5)
  alpha-D-glucosaminyl-[heparan sulfate](n) + 3'-phosphoadenylyl sulfate = N-sulfo-alpha-D-glucosaminyl-[heparan sulfate](n) + adenosine 3',5'-bisphosphate + 2 H(+) [RHEA:21980]
Other members. Genes: NDST2 (A8E4L2), NDST4 (F1MMN3), NDST3 (A0AAF6DLR5)
